A KEGG organism pathway
Organism: Citrifermentans bemidjiense (Prokaryotes > Bacteria > Thermodesulfobacteriota > Citrifermentans)
The steps and any description are KEGG's general ones. This genome's genes are matched to them by orthology.

Genes:
* Gbem_2309: endonuclease III-related DNA glycosidase, HhH-GPD superfamily [K10773; EC 3.2.2.-, 4.2.99.18]
* ung (Gbem_0808): uracil-DNA glycosylase [K03648; EC 3.2.2.27]
* aag (Gbem_2114): 3-methyladenine-DNA glycosylase [K03652; EC 3.2.2.21]
* mutM-2 (Gbem_0815): formamidopyrimidine-DNA glycosylase [K10563; EC 3.2.2.23, 4.2.99.18]
* mutM-1 (Gbem_2133): formamidopyrimidine-DNA glycosylase [K10563; EC 3.2.2.23, 4.2.99.18]
* tag (Gbem_1181): 3-methyladenine-DNA glycosylase I [K01246; EC 3.2.2.20]
* Gbem_1669: uracil-DNA glycosylase [K21929; EC 3.2.2.27]
* nfo (Gbem_0356): endodeoxyribonuclease IV [K01151; EC 3.1.21.2]
* polA (Gbem_0365): DNA polymerase I [K02335; EC 2.7.7.7]
* recJ (Gbem_2429): single-stranded DNA-specific exonuclease RecJ [K07462; EC 3.1.-.-]
* ligA (Gbem_1336): DNA ligase, NAD-dependent [K01972; EC 6.5.1.2]

This pathway is Base excision repair - Citrifermentans bemidjiense.
KEGG pathway gbm03410
Class: Genetic Information Processing > Replication and repair
